Protein lipoylation via endogenous pathway in Snodgrassella alvi

Class: Protein modification. Proteins placed by automatic annotation (unreviewed entries).

Sub-pathway: protein N(6)-(lipoyl)lysine from octanoyl-[acyl-carrier-protein]
Step 1 of 2: lipoyl(octanoyl) transferase (EC 2.3.1.181). Genes: lipB (BHC54_06275, A0A2N9X4Q7)
  octanoyl-[ACP] + L-lysyl-[protein] = N(6)-octanoyl-L-lysyl-[protein] + holo-[ACP] + H(+) [RHEA:17665]
Step 2 of 2: lipoyl synthase (EC 2.8.1.8). Genes: lipA (BHC54_06280, A0A2N9X4Q8)
  [[Fe-S] cluster scaffold protein carrying a second [4Fe-4S](2+) cluster] + N(6)-octanoyl-L-lysyl-[protein] + 2 oxidized [2Fe-2S]-[ferredoxin] + 2 S-adenosyl-L-methionine + 4 H(+) = [[Fe-S] cluster scaffold protein] + N(6)-[(R)-dihydrolipoyl]-L-lysyl-[protein] + 4 Fe(3+) + 2 hydrogen sulfide + 2 5'-deoxyadenosine + 2 L-methionine + 2 reduced [2Fe-2S]-[ferredoxin] [RHEA:16585]
